Aminoacyl-tRNA biosynthesis - Colwellia psychrerythraea
KEGG pathway cps00970
Organism: Colwellia psychrerythraea (Prokaryotes > Bacteria > other Gammaproteobacteria > Colwellia)
Derived from the reference map by orthology, which does not show that the pathway is active here.
Class: Genetic Information Processing > Translation

Reactions
* L-Tyrosine => L-Tyrosyl-tRNA(Tyr). ATP + L-Tyrosine + tRNA(Tyr) <=> AMP + Diphosphate + L-Tyrosyl-tRNA(Tyr) (R02918, EC 6.1.1.1). Catalysed by tyrosyl-tRNA synthetase: tyrS (CPS_4727).
* L-Alanine => L-Alanyl-tRNA. ATP + L-Alanine + tRNA(Ala) <=> AMP + Diphosphate + L-Alanyl-tRNA (R03038, EC 6.1.1.7). Catalysed by alanyl-tRNA synthetase: alaS (CPS_1042).
* L-Arginine => L-Arginyl-tRNA(Arg). ATP + L-Arginine + tRNA(Arg) <=> AMP + Diphosphate + L-Arginyl-tRNA(Arg) (R03646, EC 6.1.1.19). Catalysed by arginyl-tRNA synthetase: argS (CPS_1110).
* L-Asparagine => L-Asparaginyl-tRNA(Asn). ATP + L-Asparagine + tRNA(Asn) <=> AMP + Diphosphate + L-Asparaginyl-tRNA(Asn) (R03648, EC 6.1.1.22). Catalysed by asparaginyl-tRNA synthetase: asnS (CPS_2591).
* L-Cysteine => L-Cysteinyl-tRNA(Cys). ATP + L-Cysteine + tRNA(Cys) <=> AMP + Diphosphate + L-Cysteinyl-tRNA(Cys) (R03650, EC 6.1.1.16). Catalysed by cysteinyl-tRNA synthetase: cysS (CPS_3792).
* L-Glutamine => Glutaminyl-tRNA. ATP + L-Glutamine + tRNA(Gln) <=> AMP + Diphosphate + Glutaminyl-tRNA (R03652, EC 6.1.1.18). Catalysed by glutaminyl-tRNA synthetase: glnS (CPS_3240).
* Glycine => Glycyl-tRNA(Gly). ATP + Glycine + tRNA(Gly) <=> AMP + Diphosphate + Glycyl-tRNA(Gly) (R03654, EC 6.1.1.14). Catalysed by glycyl-tRNA synthetase alpha chain: glyQ (CPS_0005); glycyl-tRNA synthetase beta chain: glyS (CPS_0006).
* L-Histidine => L-Histidyl-tRNA(His). ATP + L-Histidine + tRNA(His) <=> AMP + Diphosphate + L-Histidyl-tRNA(His) (R03655, EC 6.1.1.21). Catalysed by histidyl-tRNA synthetase: hisS (CPS_4251).
* L-Isoleucine => L-Isoleucyl-tRNA(Ile). ATP + L-Isoleucine + tRNA(Ile) <=> AMP + Diphosphate + L-Isoleucyl-tRNA(Ile) (R03656, EC 6.1.1.5). Catalysed by isoleucyl-tRNA synthetase: ileS (CPS_1182).
* L-Leucine => L-Leucyl-tRNA. ATP + L-Leucine + tRNA(Leu) <=> AMP + Diphosphate + L-Leucyl-tRNA (R03657, EC 6.1.1.4). Catalysed by leucyl-tRNA synthetase: leuS (CPS_1722).
* L-Lysine => L-Lysyl-tRNA. ATP + L-Lysine + tRNA(Lys) <=> AMP + Diphosphate + L-Lysyl-tRNA (R03658, EC 6.1.1.6). Catalysed by lysyl-tRNA synthetase, class II: lysS (CPS_4082).
* L-Methionine => L-Methionyl-tRNA. ATP + L-Methionine + tRNA(Met) <=> AMP + Diphosphate + L-Methionyl-tRNA (R03659, EC 6.1.1.10). Catalysed by methionyl-tRNA synthetase: metG (CPS_2839).
* L-Methionyl-tRNA + 10-Formyltetrahydrofolate <=> Tetrahydrofolate + N-Formylmethionyl-tRNA (R03940, EC 2.1.2.9). Catalysed by methionyl-tRNA formyltransferase: fmt (CPS_0019), CPS_2096.
* L-Phenylalanine => L-Phenylalanyl-tRNA(Phe). ATP + L-Phenylalanine + tRNA(Phe) <=> AMP + Diphosphate + L-Phenylalanyl-tRNA(Phe) (R03660, EC 6.1.1.20). Catalysed by phenylalanyl-tRNA synthetase alpha chain: pheS (CPS_2996); phenylalanyl-tRNA synthetase beta chain: pheT (CPS_2995).
* L-Proline => L-Prolyl-tRNA(Pro). ATP + L-Proline + tRNA(Pro) <=> AMP + Diphosphate + L-Prolyl-tRNA(Pro) (R03661, EC 6.1.1.15). Catalysed by prolyl-tRNA synthetase: proS (CPS_3230).
* L-Serine => L-Seryl-tRNA(Ser). ATP + L-Serine + tRNA(Ser) <=> AMP + Diphosphate + L-Seryl-tRNA(Ser) (R03662, EC 6.1.1.11). Catalysed by seryl-tRNA synthetase: serS (CPS_2755).
* L-Threonine => L-Threonyl-tRNA(Thr). ATP + L-Threonine + tRNA(Thr) <=> AMP + Diphosphate + L-Threonyl-tRNA(Thr) (R03663, EC 6.1.1.3). Catalysed by threonyl-tRNA synthetase: thrS (CPS_2909).
* L-Tryptophan => L-Tryptophanyl-tRNA(Trp). ATP + L-Tryptophan + tRNA(Trp) <=> AMP + Diphosphate + L-Tryptophanyl-tRNA(Trp) (R03664, EC 6.1.1.2). Catalysed by tryptophanyl-tRNA synthetase: trpS (CPS_0480).
* L-Valine => L-Valyl-tRNA(Val). ATP + L-Valine + tRNA(Val) <=> AMP + Diphosphate + L-Valyl-tRNA(Val) (R03665, EC 6.1.1.9). Catalysed by valyl-tRNA synthetase: valS (CPS_0738).
* L-Aspartate => L-Aspartyl-tRNA(Asp). tRNA(Asp) + L-Aspartate + ATP <=> L-Aspartyl-tRNA(Asp) + Diphosphate + AMP (R05577, EC 6.1.1.12). Catalysed by aspartyl-tRNA synthetase: aspS (CPS_2114).
* L-Glutamate => L-Glutamyl-tRNA(Glu). tRNA(Glu) + L-Glutamate + ATP <=> L-Glutamyl-tRNA(Glu) + Diphosphate + AMP (R05578, EC 6.1.1.17). Catalysed by glutamyl-tRNA synthetase: gltX (CPS_3216).
* L-Serine => L-Seryl-tRNA(Sec). ATP + L-Serine + tRNA(Sec) <=> AMP + Diphosphate + L-Seryl-tRNA(Sec) (R08218, EC 6.1.1.11). Catalysed by seryl-tRNA synthetase: serS.

Other genes on the map
* CPS_0044: tRNA-Ala [K14218]
* CPS_0050: tRNA-Ala [K14218]
* CPS_0340: tRNA-Ala [K14218]
* CPS_0346: tRNA-Ala [K14218]
* CPS_0557: tRNA-Ala [K14218]
* CPS_0563: tRNA-Ala [K14218]
* CPS_2834: tRNA-Ala [K14218]
* CPS_3906: tRNA-Ala [K14218]
* CPS_1045: tRNA-Arg [K14219]
* CPS_1046: tRNA-Arg [K14219]
* CPS_1047: tRNA-Arg [K14219]
* CPS_3789: tRNA-Arg [K14219]
* CPS_5037: tRNA-Arg [K14219]
* CPS_2889: tRNA-Asn [K14220]
* CPS_2890: tRNA-Asn [K14220]
* CPS_2891: tRNA-Asn [K14220]
* CPS_2892: tRNA-Asn [K14220]
* CPS_2258: tRNA-Asp [K14221]
* CPS_2259: tRNA-Asp [K14221]
* CPS_2260: tRNA-Asp [K14221]
* CPS_2261: tRNA-Asp [K14221]
* CPS_2262: tRNA-Asp [K14221]
* CPS_3267: tRNA-Cys [K14222]
* CPS_3564: tRNA-Gln [K14223]
* CPS_3565: tRNA-Gln [K14223]
* CPS_2828: tRNA-Glu [K14224]
* CPS_2829: tRNA-Glu [K14224]
* CPS_2830: tRNA-Glu [K14224]
* CPS_2831: tRNA-Glu [K14224]
* CPS_2832: tRNA-Glu [K14224]
* CPS_2833: tRNA-Glu [K14224]
* CPS_3262: tRNA-Gly [K14225]
* CPS_3264: tRNA-Gly [K14225]
* CPS_3265: tRNA-Gly [K14225]
* CPS_3268: tRNA-Gly [K14225]
* CPS_4782: tRNA-Gly [K14225]
* CPS_3788: tRNA-His [K14226]
* CPS_4649: tRNA-His [K14226]
* CPS_0035: tRNA-Ile [K14227]
* CPS_1610: tRNA-Ile [K14227]
* CPS_0748: tRNA-Leu [K14228]
* CPS_3261: tRNA-Leu [K14228]
* CPS_3263: tRNA-Leu [K14228]
* CPS_3266: tRNA-Leu [K14228]
* CPS_3446: tRNA-Leu [K14228]
* CPS_3563: tRNA-Leu [K14228]
* CPS_3566: tRNA-Leu [K14228]
* CPS_1734: tRNA-Lys [K14229]
* CPS_1735: tRNA-Lys [K14229]
* CPS_1736: tRNA-Lys [K14229]
* CPS_1737: tRNA-Lys [K14229]
* CPS_1738: tRNA-Lys [K14229]
* CPS_1739: tRNA-Lys [K14229]
* CPS_3280: tRNA-Met [K14230]
* CPS_3281: tRNA-Met [K14230]
* CPS_3282: tRNA-Met [K14230]
* CPS_3283: tRNA-Met [K14230]
* CPS_3284: tRNA-Met [K14230]
* CPS_3285: tRNA-Met [K14230]
* CPS_3562: tRNA-Met [K14230]
* CPS_3567: tRNA-Met [K14230]
* CPS_4332: tRNA-Met [K14230]
* CPS_4139: tRNA-Phe [K14231]
* CPS_4150: tRNA-Phe [K14231]
* CPS_2609: tRNA-Pro [K14232]
* CPS_3787: tRNA-Pro [K14232]
* CPS_3790: tRNA-Pro [K14232]
* CPS_4650: tRNA-Pro [K14232]
* CPS_4652: tRNA-Pro [K14232]
* CPS_1044: tRNA-Ser [K14233]
* CPS_1742: tRNA-Ser [K14233]
* CPS_2352: tRNA-Ser [K14233]
* CPS_2353: tRNA-Ser [K14233]
* CPS_2705: tRNA-Ser [K14233]
* CPS_4151: tRNA-Thr [K14234]
* CPS_4781: tRNA-Thr [K14234]
* CPS_4784: tRNA-Thr [K14234]
* CPS_1116: tRNA-Trp [K14235]
* CPS_4779: tRNA-Trp [K14235]
* CPS_0040: tRNA-Tyr [K14236]
* CPS_4783: tRNA-Tyr [K14236]
* CPS_2916: tRNA-Val [K14237]
* CPS_3218: tRNA-Val [K14237]
* CPS_3219: tRNA-Val [K14237]
* CPS_3220: tRNA-Val [K14237]
* CPS_3221: tRNA-Val [K14237]
* CPS_3222: tRNA-Val [K14237]
* CPS_3223: tRNA-Val [K14237]
